One subsystem of 9627 (GEMsforTrophicLevels), a genome-scale metabolic model of Vulpes vulpes: 17 reactions and 25 genes.

1. HMR_4078, EC 1.5.3.17
   H2O + O2 + spermine -> 3-amino-propanal + H2O2 + spermidine  (cytosol)
   Genes: SMOX

2. Aldehyde Dehydrogenase (NAD+), EC 1.2.1.3
   3-amino-propanal + H2O + NADP+ -> beta-alanine + 2 H+ + NADPH  (cytosol)
   Genes: ENSVVUG00000003042 or ALDH9A1 or ALDH2 or ENSVVUG00000015888 or ALDH1B1 or ENSVVUG00000030039 or ENSVVUG00000030040 or ALDH7A1

3. HMR_4425, EC 6.3.2.11
   ATP + beta-alanine + histidine -> AMP + carnosine + H+ + PPi  (cytosol)
   Genes: CARNS1
   Evidence: PMID 448355, 487087

4. HMR_4427, EC 3.4.13.3, 3.4.13.20
   carnosine + H2O -> beta-alanine + histidine  (cytosol)
   Genes: CNDP2 or CNDP1
   Evidence: PMID 2334521, 4026801

5. HMR_7993, EC 1.2.1.3
   3-amino-propanal + H2O + NAD+ -> beta-alanine + 2 H+ + NADH  (cytosol)
   Genes: ENSVVUG00000003042 or ALDH9A1 or ALDH2 or ENSVVUG00000015888 or ALDH1B1 or ENSVVUG00000030039 or ENSVVUG00000030040 or ALDH7A1

6. HMR_7991
   H2O + O2 + spermidine -> 1,3-diaminopropane + 4-aminobutanal + H2O2  (cytosol)

7. HMR_7992, EC 1.4.3.6, 1.4.3.21, 1.4.3.22
   1,3-diaminopropane + H2O + O2 -> 3-amino-propanal + H+ + H2O2 + NH3  (cytosol)
   Genes: AOC1 or AOC2 or LOC112910792 or ENSVVUG00000023935

8. 1, 3-Diaminopropane:Oxygen Oxidoreductase (Deaminating), EC 1.4.3.6
   1,3-diaminopropane + H2O + O2 -> 3-amino-propanal + H2O2 + NH4+  (cytosol)
   Genes: AOC1 or AOC2 or LOC112910792 or ENSVVUG00000023935
   Evidence: PMID 15035803, 8920635, 9653080

9. HMR_4689
   4-aminobutanal + H2O + NAD+ -> 4-aminobutyrate + 2 H+ + NADH  (cytosol)
   Genes: ALDH9A1

10. HMR_4174, EC 4.1.1.11, 4.1.1.15
   aspartate + H+ -> beta-alanine + CO2  (cytosol)
   Genes: GAD2 or GAD1
   Evidence: PMID 10411630, 12887686, 1516767, 2878977, 6387051, 6707648

11. HMR_4330, EC 2.6.1.55, 2.6.1.19
   3-oxopropanoate + glutamate <-> AKG + beta-alanine  (mitochondria)
   Genes: ABAT
   Evidence: PMID 10447691, 23842, 3113494, 3132542, 4154214, 4719123, 7851425

12. HMR_4347, EC 3.5.1.6
   3-ureidopropionate + H+ + H2O -> beta-alanine + CO2 + NH3  (cytosol)
   Genes: UPB1
   Evidence: PMID 10542323, 15638804, 3678231

13. HMR_4688, EC 1.2.1.3, 1.2.1.19
   4-aminobutanal + H2O + NAD+ -> 4-aminobutyrate + 2 H+ + NADH  (mitochondria)
   Genes: ENSVVUG00000003042 or ALDH9A1 or ALDH2 or ENSVVUG00000015888 or ALDH1B1 or ENSVVUG00000030039 or ENSVVUG00000030040 or ALDH7A1
   Evidence: PMID 2925663, 8155713, 8269919, 8786138, 9417993

14. HMR_4735, EC 4.2.1.17
   acrylyl-CoA + H2O <-> 3-hydroxypropionyl-CoA  (mitochondria)
   Genes: ECHS1 and EHHADH and HADHA
   Evidence: PMID 10671535

15. 3-Hydroxyisobutyryl-Coenzyme A Hydrolase, EC 3.1.2.4
   H2O + 3-hydroxypropionyl-CoA -> CoA + H+ + hydracrylate  (cytosol)
   Genes: HIBCH
   Evidence: PMID 8824301

16. Beta-Aminopropion Aldehyde:NAD+ Oxidoreductase, Mitochondrial, EC 1.5.1.12
   H2O + NAD+ + 3-amino-propanal -> beta-alanine + 2 H+ + NADH  (mitochondria)
   Genes: ENSVVUG00000003042 or ALDH2 or ALDH1B1 or ALDH4A1

17. Propenoyl Coenzyme A Hydrolase, Peroxisomal, EC 4.2.1.17
   H2O + acrylyl-CoA -> 3-hydroxypropionyl-CoA  (peroxisome)
   Genes: EHHADH
   Evidence: PMID 8188243

Genes: SMOX, ENSVVUG00000003042, ALDH9A1, ALDH2, ENSVVUG00000015888, ALDH1B1, ENSVVUG00000030039, ENSVVUG00000030040, ALDH7A1, GAD2, GAD1, ABAT, UPB1, CARNS1, CNDP2, CNDP1, ECHS1, EHHADH, HADHA, AOC1, AOC2, LOC112910792, ENSVVUG00000023935, HIBCH, ALDH4A1

Subsystem: Beta-alanine metabolism